Path2Models BMID000000140894: Valine, leucine and isoleucine degradation
Organism: Ignisphaera aggregans (strain DSM 17230 / JCM 13409 / AQ1.S1)
11 reactions and 12 genes.
The model assigns no subsystems; reactions are grouped by the KEGG pathway of their KEGG reaction, so a group may be only a fragment of its pathway. Arrows are two-way because the pipeline did not curate directions.

1. acetyl-CoA:acetoacetyl-CoA C-acetyltransferase (thioester-hydrolysing, carboxymethyl-forming), EC 2.3.3.10, 4.1.3.5
   H(+) + CoA + (3S)-3-hydroxy-3-methylglutaryl-CoA(5-) <-> acetoacetyl-CoA(4-) + H2O + acetyl-CoA(4-)  (intracellular)
   Genes: Igag_0466

2. Acetyl-CoA:acetyl-CoA C-acetyltransferase, EC 2.3.1.16, 2.3.1.9
   CoA + acetoacetyl-CoA(4-) <-> 2 acetyl-CoA(4-)  (intracellular)
   Genes: Igag_0448

3. L-Isoleucine:oxygen oxidoreductase (deaminating), EC 1.4.3.2
   H2O + L-isoleucine zwitterion + dioxygen <-> NH4(+) + hydrogen peroxide + (S)-3-methyl-2-oxovalerate  (intracellular)
   Genes: Igag_1080

4. L-Isoleucine:2-oxoglutarate aminotransferase, EC 2.6.1.42, 2.6.1.67
   2-oxoglutarate + L-isoleucine zwitterion <-> (S)-3-methyl-2-oxovalerate + L-glutamate  (intracellular)
   Genes: Igag_1080 or MetaCyc_GHAH_1100_MONOMER

5. L-Valine:2-oxoglutarate aminotransferase, EC 2.6.1.42, 2.6.1.6
   3-methyl-2-oxobutanoate + L-glutamate <-> L-valine zwitterion + 2-oxoglutarate  (intracellular)
   Genes: Igag_1080 or MetaCyc_GHAH_1100_MONOMER

6. L-Leucine:2-oxoglutarate aminotransferase, EC 2.6.1.42, 2.6.1.6, 2.6.1.67
   4-methyl-2-oxopentanoate + L-glutamate <-> L-leucine zwitterion + 2-oxoglutarate  (intracellular)
   Genes: Igag_1080 or MetaCyc_GHAH_1100_MONOMER

7. L-leucine:NAD+ oxidoreductase (deaminating), EC 1.4.1.9
   H(+) + NADH(2-) + NH4(+) + 4-methyl-2-oxopentanoate <-> L-leucine zwitterion + H2O + NAD(+)  (intracellular)
   Genes: Igag_1080

8. 3-Hydroxy-2-methylpropanoate:NAD+ oxidoreductase, EC 1.1.1.31, 1.1.1.35
   3-hydroxy-2-isobutyrate + NAD(+) <-> H(+) + NADH(2-) + (S)-methylmalonate semialdehyde  (intracellular)
   Genes: Igag_0515

9. L-Valine:NAD+ oxidoreductase(deaminating), EC 1.4.1.23, 1.4.1.9
   H(+) + NADH(2-) + NH4(+) + 3-methyl-2-oxobutanoate <-> L-valine zwitterion + H2O + NAD(+)  (intracellular)
   Genes: Igag_1080

10. enzyme N6-(dihydrolipoyl)lysine:NAD+ oxidoreductase, EC 1.8.1.4
   H(+) + NADH(2-) + Enzyme N6-(lipoyl)lysine <-> dihydrolipoylprotein + NAD(+)  (intracellular)
   Genes: Igag_1336 or Igag_1337 or Igag_1134 or Igag_1135 or Igag_1136 or Igag_1137

11. 3-methyl-2-oxobutanoate:ferredoxin oxidoreductase (decarboxylating;CoA-2-methylpropanoylating), EC 1.2.7.7
   H(+) + CO(2) + reduced ferredoxin + isobutyryl-CoA <-> CoA + oxidized ferredoxin + 3-methyl-2-oxobutanoate  (intracellular)
   Genes: MetaCyc_GHAH_1156_MONOMER

Genes: Igag_0448, Igag_0466, Igag_1080, MetaCyc_GHAH_1100_MONOMER, Igag_0515, Igag_1336, Igag_1337, Igag_1134, Igag_1135, Igag_1136, Igag_1137, MetaCyc_GHAH_1156_MONOMER